Organism: Primorskyibacter sedentarius. Proteins placed by automatic annotation (unreviewed entries).

Sub-pathway: AMP from IMP
Step 1 of 2: adenylosuccinate synthase (EC 6.3.4.4). Genes: purA (EDD52_10940, A0A4R3JCB1)
  IMP + L-aspartate + GTP = N(6)-(1,2-dicarboxyethyl)-AMP + GDP + phosphate + 2 H(+) [RHEA:15753]
Step 2 of 2: adenylosuccinate lyase (EC 4.3.2.2). Genes: EDD52_10644 (A0A4R3JDI7)
  N(6)-(1,2-dicarboxyethyl)-AMP = fumarate + AMP [RHEA:16853]
  (2S)-2-[5-amino-1-(5-phospho-beta-D-ribosyl)imidazole-4-carboxamido]succinate = 5-amino-1-(5-phospho-beta-D-ribosyl)imidazole-4-carboxamide + fumarate [RHEA:23920]

Pathway: AMP biosynthesis via de novo pathway (purine metabolism) in Primorskyibacter sedentarius.
